# Porphyrin metabolism - Pyrococcus kukulkanii
KEGG pathway pyc00860
Organism: Pyrococcus kukulkanii (Prokaryotes > Archaea > Methanobacteriota > Pyrococcus)
Projected from a reference pathway through KEGG orthologs, so not all of it need apply to this organism.
Only part of this genome's gene assignments is listed here.
Class: Metabolism > Metabolism of cofactors and vitamins

Porphyrins are a group of chemical compounds with the backbone ring structure consisting of four linked pyrrole units. Metal complexes of porphyrins, as well as those of corrinoids with the one-carbon shorter ring structure, play important biological roles. They include iron-containing heme, magnesium-containing chlorophyll, nickel-containing coenzyme F430 and cobalt-containing cobamide (such as vitamin B12 coenzyme) as shown in this map.

Reactions
  L-Glutamate => L-Glutamyl-tRNA(Glu). tRNA(Glu) + L-Glutamate + ATP <=> L-Glutamyl-tRNA(Glu) + Diphosphate + AMP (R05578, EC 6.1.1.17). Catalysed by glutamyl-tRNA synthetase: gltX (TQ32_08355).
  Adenosine-GDP-cobinamide + alpha-Ribazole => Cobamide coenzyme. Cobamide coenzyme + GMP <=> Adenosine-GDP-cobinamide + alpha-Ribazole (R05223, EC 2.7.8.26). Catalysed by adenosylcobinamide-GDP ribazoletransferase: TQ32_02290.
  Adenosyl cobinamide => Adenosyl cobyrinate hexaamide. Adenosyl cobyrinate hexaamide + (R)-1-Aminopropan-2-ol <=> Adenosyl cobinamide + H2O (R05226, EC 3.5.1.90). Catalysed by adenosylcobinamide hydrolase: TQ32_02265.
